Ubiquinone and other terpenoid-quinone biosynthesis - Staphylococcus cohnii
KEGG pathway scoh00130
Organism: Staphylococcus cohnii (Prokaryotes > Bacteria > Bacilli > Staphylococcus)
Genes are placed on KEGG's reference pathway by orthology. The organism may not use every step.
Only part of this genome's gene assignments is listed here.
Class: Metabolism > Metabolism of cofactors and vitamins

## Reactions
Isochorismate => 2-Succinyl-5-enolpyruvyl-6-hydroxy-3-cyclohexene-1-carboxylate. Isochorismate + 2-Oxoglutarate <=> 2-Succinyl-5-enolpyruvyl-6-hydroxy-3-cyclohexene-1-carboxylate + CO2 (R08165, EC 2.2.1.9). Catalysed by 2-succinyl-5-enolpyruvyl-6-hydroxy-3-cyclohexene-1-carboxylate synthase: BZ166_00660.
2-Succinyl-5-enolpyruvyl-6-hydroxy-3-cyclohexene-1-carboxylate => (1R,6R)-6-Hydroxy-2-succinylcyclohexa-2,4-diene-1-carboxylate. 2-Succinyl-5-enolpyruvyl-6-hydroxy-3-cyclohexene-1-carboxylate <=> (1R,6R)-6-Hydroxy-2-succinylcyclohexa-2,4-diene-1-carboxylate + Pyruvate (R08166, EC 4.2.99.20). Catalysed by 2-succinyl-6-hydroxy-2,4-cyclohexadiene-1-carboxylate synthase: BZ166_00655.
